One subsystem of Gut microbiome atlas model msp_1174, a genome-scale metabolic model of unclassified Prevotella (metagenomic species pangenome msp_1174): 4 reactions.
The model file names no subsystems; reactions are grouped by the subsystem or pathway that their identifiers have in BiGG, VMH, KEGG or MetaCyc, so a group may be only a fragment of its pathway.

1. 3-Fumarylpyruvate acylhydrolase, EC 3.7.1.5
   H2O + 3-Fumarylpyruvate => Pyruvate + H+ + Fumarate  (cytosol)

2. 5-carboxymethyl-2-hydroxymuconic-semialdehyde:NAD+ oxidoreductase, EC 1.2.1.45, 1.2.1.60
   H2O + NAD + 5-Carboxymethyl-2-hydroxymuconic semialdehyde => NADH + 2 H+ + 5-Carboxymethyl-2-hydroxymuconate  (cytosol)

3. 5-Carboxymethyl-2-hydroxymuconate, EC 5.3.3.10
   5-Carboxymethyl-2-hydroxymuconate => 5-Carboxy-2-oxohept-3-enedioate  (cytosol)

4. 5-Carboxymethyl-2-hydroxymuconic-semialdehyde:NADP+ oxidoreductase, EC 1.2.1.45
   H2O + NADP + 5-Carboxymethyl-2-hydroxymuconic semialdehyde => NADPH + 2 H+ + 5-Carboxymethyl-2-hydroxymuconate  (cytosol)

Subsystem: Tyrosine metabolism